EMBL GEMs Sphingobium lactosutens DS20: genome-scale metabolic model of Sphingobium lactosutens DS20
Built automatically with CarveMe from the RefSeq genome (Machado et al. 2018, PMID 30192979).

The model has 1695 reactions, 1232 metabolites and 790 genes. Metabolites by compartment: cytosol 862, periplasm 210, extracellular space 160.
The model file names no subsystems; reactions are grouped by the subsystem or pathway that their identifiers have in BiGG, VMH, KEGG or MetaCyc, so a group may be only a fragment of its pathway.

Subsystems (reactions, genes):
- Exchange and demand reactions: 162, 0
- Glycerophospholipid metabolism: 157, 18
- Cofactor and Prosthetic Group Biosynthesis: 126, 105
- Transport, Inner Membrane: 123, 39
- Cell Envelope Biosynthesis: 115, 45
- Alternate Carbon Metabolism: 94, 82
- Transport, Outer Membrane Porin: 77, 3
- Nucleotide Salvage Pathway: 66, 43
- Transport: 62, 36
- Membrane Lipid Metabolism: 56, 30
- Inorganic Ion Transport and Metabolism: 35, 27
- Transport, extracellular: 31, 20
- Transport, Outer Membrane: 30, 13
- Murein Recycling: 28, 20
- Arginine and proline metabolism: 28, 28
- Purine and Pyrimidine Biosynthesis: 21, 21
- Glycolysis / Gluconeogenesis: 21, 24
- Valine, leucine, and isoleucine metabolism: 20, 19
- Aromatic Compounds Degradation, B Ketoadipate pathway: 20, 15
- Oxidative Phosphorylation: 20, 28
- Tyrosine, Tryptophan, and Phenylalanine Metabolism: 19, 20
- Reactions with no subsystem: 16, 14
- Methionine Metabolism: 14, 12
- PHAs Metabolism: 14, 2
- Cysteine Metabolism: 13, 21
- Threonine and Lysine Metabolism: 13, 17
- Folate Metabolism: 13, 10
- Pyruvate metabolism: 12, 17
- Pentose phosphate pathway: 12, 10
- Murein Biosynthesis: 12, 8
- Citric Acid Cycle: 11, 12
- Nitrogen metabolism: 10, 8
- Histidine metabolism: 10, 16
- Membrane Metabolism: 10, 1
- Carbohydrates and related molecules: 9, 5
- Amino acids and related molecules: 9, 7
- Glycine and Serine Metabolism: 8, 9
- 4 hydroxyphenylacetate catabolism: 7, 7
- Aromatic Compound degradation: 7, 5
- Alanine and Aspartate Metabolism: 7, 7
- Anaplerotic Reactions: 7, 8
- Tyrosine metabolism: 6, 8
- Vitamins and Cofactor Biosynthesis: 6, 4
- Lysine metabolism: 6, 5
- Lipids: 5, 2
- Sulfur metabolism: 5, 4
- Methylglyoxal Metabolism: 5, 8
- Valine, leucine and isoleucine degradation: 5, 2
- Amino Acid Metabolism: 4, 5
- Central Metabolism: 4, 9
- Xylan Metabolism: 4, 2
- Glutamate metabolism: 4, 5
- Putative Transporters: 4, 1
- Lipopolysaccharide Biosynthesis / Recycling: 4, 0
- Aromatic Acid Breakdown: 3, 2
- Fatty Acid Degradation: 3, 4
- Butanoate metabolism: 3, 4
- Nucleotide Metabolism: 3, 3
- Starch and sucrose metabolism: 3, 3
- Other Amino Acid Metabolism: 3, 5
- Polyprenyl Metabolism: 3, 2
- Fatty acid activation: 3, 3
- Fructose and mannose metabolism: 3, 2
- Membrane bioenergetics: 3, 1
- Galactose metabolism: 3, 0
- Glycine, serine, alanine, and threonine metabolism: 3, 3
- Nucleotides and nucleic acids: 3, 4
- Nucleotides: 2, 3
- TCA cycle: 2, 3
- Glycerolipid metabolism: 2, 3
- Redox Metabolism: 2, 3
- Glycine, serine and threonine metabolism: 2, 5
- Alternate Carbon and Nitrogen source, Amines and Polyamines Metabolism: 2, 2
- Aromatic Compounds Degradation, Toluene Pathway: 2, 1
- Pyrimidine metabolism: 2, 1
- Folate biosynthesis: 2, 1
- Riboflavin metabolism: 2, 3
- Phosphate and sulfur: 2, 0
- Glucan Metabolism: 2, 2
- Glyoxylate and dicarboxylate metabolism: 2, 4
- Glutathione metabolism: 2, 2
- Laminarine Metabolism: 2, 2
- NAD Metabolism: 2, 2
- Biomass and maintenance functions: 2, 2
- Respiration: 2, 2
- Glycogen and sucrose metabolism: 2, 1
- Benzoate degradation: 1, 4
- Urea cycle and metabolism of amino groups: 1, 1
- Carbohydrate Metabolism: 1, 0
- Pyruvate Met: 1, 1
- Coenzymes and prosthetic groups: 1, 1
- Purine metabolism (De novo): 1, 2
- IMP Biosynthesis: 1, 2
- Stickland Reaction: 1, 1
- Ubiquinone Biosynthesis: 1, 1
- UTP/CTP de novo Synthesis: 1, 1
- Phenylacetyl-CoA pathway: 1, 4
- Fatty Acid Metabolism: 1, 0
- Fatty acid synthesis: 1, 0
- Methane metabolism: 1, 2
- Energy Metabolism: 1, 0
- One carbon pool by folate: 1, 0
- Glyoxylate Metabolism: 1, 1
- Calvin cycle/Pentose phosphate pathway: 1, 1
- Nitrite metabolism: 1, 1
- Channel-type facilitator: 1, 4
- Photosynthesis: 1, 1
- Inositol phosphate metabolism: 1, 0
- 1 2 Propanediol Catabolism: 1, 1
- Inositol Metabolism: 1, 1
- Propanoate metabolism: 1, 0
- Other: 1, 0
- Nitrate Reduction Pathway: 1, 0
- Phenylalanine metabolism: 1, 5
- Secondary transporters: 1, 1
- Cofactor Metabolism: 1, 1
- Cofactor and Prosthetic Group Metabolism: 1, 3

Biomass reaction Biomass reaction: 0.000215957 10-Formyltetrahydrofolate + 0.497466 L-Alanine + 0.000215957 S-Adenosyl-L-methionine + 0.286451 L-Arginine + 0.233442 L-Asparagine + 0.233442 L-Aspartate + 52.4155 ATP + 0.00504062 Calcium + 0.00504062 Chloride + 0.000557809 Coenzyme A + 9.68419e-05 Co2+ + 0.129292 CTP + 0.000686609 Cu2+ + 0.0886878 L-Cysteine + 0.0253397 DATP + 0.0261638 DCTP + 0.0261638 DGTP + 0.0253397 DTTP + 0.000215957 Flavin adenine dinucleotide oxidized + 0.00650293 Fe2+ + 0.00756142 Fe3+ + 0.254849 L-Glutamine + 0.254849 L-Glutamate + 0.59329 Glycine + 0.208303 GTP + 47.0666 H2O + 0.0917461 L-Histidine + 0.281354 L-Isoleucine + 0.189029 Potassium + 0.436303 L-Leucine + 0.332324 L-Lysine + 0.148832 L-Methionine + 0.00840103 Magnesium + 0.000215957 5,10-Methylenetetrahydrofolate + 0.000669178 Mn2+ + 9.68419e-05 Menaquinol 8 + 0.00177318 Nicotinamide adenine dinucleotide + 0.000432883 Nicotinamide adenine dinucleotide phosphate + 0.179414 L-Phenylalanine + 0.214074 L-Proline + 0.000215957 Pyridoxal 5'-phosphate + 0.000215957 Riboflavin + 0.208977 L-Serine + 0.004201 Sulfate + 0.000215957 5,6,7,8-Tetrahydrofolate + 0.000215957 Thiamine diphosphate + 0.245675 L-Threonine + 0.0550478 L-Tryptophan + 0.133541 L-Tyrosine + 0.0968419 Undecaprenyl-diphospho-N-acetylmuramoyl-(N-acetylglucosamine)-L-ala-D-glu-meso-2,6-diaminopimeloyl-D-ala-D-ala + 0.139553 UTP + 0.409798 L-Valine + 0.000330231 Zinc => 52.2462 ADP + 52.2462 H+ + 52.242 Phosphate + 0.749462 Diphosphate